DTDP-L-rhamnose biosynthesis in Escherichia albertii

Class: Carbohydrate biosynthesis. Proteins placed by automatic annotation (unreviewed entries).

Member: dTDP-4-dehydrorhamnose 3,5-epimerase (EC 5.1.3.13). Genes: A0A1Z1EDX4
  dTDP-4-dehydro-6-deoxy-alpha-D-glucose = dTDP-4-dehydro-beta-L-rhamnose [RHEA:16969]
Member: dTDP-4-dehydrorhamnose reductase (EC 1.1.1.133). Genes: rfbD (JRC44_09235, A0A1Z1EDN9), A0A1Z1EDR9, A0A1Z1EDS9, A0A288W5H2
  dTDP-beta-L-rhamnose + NADP(+) = dTDP-4-dehydro-beta-L-rhamnose + NADPH + H(+) [RHEA:21796]
